traumatin and (Z)-3-hexen-1-yl acetate biosynthesis

Organism: Panicum virgatum
Source: SwitchgrassCyc enzyme list, placed on PMN pathways by enzyme name (computationally predicted pathway/genome database)

Identifier: PWY-5410
Synonyms: 13-lipoxygenase and 13-hydroperoxide lyase pathway; 13-LOX and 13-HPL pathway
Pathway class: Fatty Acid Derivative Biosynthesis
Evidence in the reference record: experimental
References: PMID 1221977, 11828481, 7567995, 9701595

Summary (from the reference record of this pathway):
Lipoxygenases (LOX) are ubiquitous enzymes in eukaryotes. Depending on the positional specificities, they are further classified as 9-LOX and 13-LOX, converting poly unsaturated fatty acids to 9-hydroperoxides and 13-hydroperoxides, respectively. In plants, most reported LOXs are 13-LOXs, which is important in the biosynthesis of the plant hormone jasmonic acid (jasmonic acid biosynthesis). The hydroperoxide intermediates can be converted to aldehydes and oxoacids by hydroperoxide lyases (HPL). HPLs are divided into two groups, 9-HPL and 13-HPL, depending on their substrate preferences, either being 9-hydroperoxides, or 13-hydroperoxides. 13-HPL activity has been detected in many plants. It leads to the biosynthesis of the regulatory molecule traumatin (12-oxo-trans-10-dodecenoate). In addition, the aldehydes and alcohols produced by 13-HPL give the flavors and tastes to plants, such as the cucumber odor.

Steps:
1. dioxygen + α-linolenate => 13(S)-HPOTE (EC 1.13.11.12; RXN-1321)
   enzyme: linolenate 13S-lipoxygenase, encoded by Pavir.7KG176610, Pavir.7KG108800, Pavir.6NG315500, Pavir.1NG088400, Pavir.9KG616000, Pavir.6KG367200, Pavir.3KG264209, Pavir.1KG101800, Pavir.7NG186570, Pavir.9NG717800
2. 13(S)-HPOTE => (9Z)-12-oxo-dodec-9-enoate + (Z)-3-hexanal (EC 4.2.1.M19, 4.2.1.M17; RXN-1345)
   enzyme: 13-HPOTE lyase, encoded by Pavir.1NG007300, Pavir.1KG008900
3. (Z)-3-hexanal => (E)-2-hexenal (RXN-1346; spontaneous)
4. (E)-2-hexenal + NADPH + H+ => (E)-2-hexenol + NADP+ (EC 1.1.1.2; RXN-12299)
   enzyme: trans-2-hexenal reductase, encoded by Pavir.2KG074700, Pavir.2KG593901, Pavir.1NG509300, Pavir.3NG177447, Pavir.9KG220185, Pavir.9KG227700, Pavir.9KG220485, Pavir.3KG140100, Pavir.1KG534400, Pavir.5KG149300, Pavir.9NG335600, Pavir.9NG335673, Pavir.9NG335900, Pavir.2NG256027, Pavir.2NG024300
5. (Z)-3-hexanal + NADH + H+ => (Z)-hex-3-en-ol + NAD+ (RXN-1347)
   no enzyme is linked to this step in the database
   follows step 2
6. acetyl-CoA + (Z)-hex-3-en-ol => (3Z)-hex-3-en-1-yl acetate + coenzyme A (EC 2.3.1.195; RXN-11852)
   no enzyme is linked to this step in the database
7. linoleate + dioxygen => (13S)-HPODE (EC 1.13.11.12; LIPOXYGENASE-RXN)
   enzyme: linoleate 13S-lipoxygenase, encoded by Pavir.7KG176610, Pavir.7KG108800, Pavir.6NG315500, Pavir.1NG088400, Pavir.9KG616000, Pavir.6KG367200, Pavir.3KG264209, Pavir.1KG101800, Pavir.7NG186570, Pavir.9NG717800
8. (13S)-HPODE => (9Z)-12-oxo-dodec-9-enoate + 1-hexanal (EC 4.2.1.M19, 4.2.1.M17; HYDROHEX-RXN)
   enzyme: 13-HPODE lyase, encoded by Pavir.1NG007300, Pavir.1KG008900
9. (9Z)-12-oxo-dodec-9-enoate => traumatin (RXN-1349)
   no enzyme is linked to this step in the database
   follows step 2

Genes (27): Pavir.7KG176610, Pavir.7KG108800, Pavir.6NG315500, Pavir.1NG088400, Pavir.9KG616000, Pavir.6KG367200, Pavir.3KG264209, Pavir.1KG101800, Pavir.7NG186570, Pavir.9NG717800, Pavir.1NG007300, Pavir.1KG008900, Pavir.2KG074700, Pavir.2KG593901, Pavir.1NG509300, Pavir.3NG177447, Pavir.9KG220185, Pavir.9KG227700, Pavir.9KG220485, Pavir.3KG140100, Pavir.1KG534400, Pavir.5KG149300, Pavir.9NG335600, Pavir.9NG335673, Pavir.9NG335900, Pavir.2NG256027, Pavir.2NG024300
